UTP and CTP dephosphorylation II

Organism: Cicer arietinum ICC4958
Source: Carietinum_icc4958Cyc enzyme list, placed on PMN pathways by enzyme name (computationally predicted pathway/genome database)

Identifier: PWY-7177
Synonyms: pyrimidine nucleotides dephosphorylation
Pathway class: UTP and CTP Dephosphorylation
Evidence in the reference record: computational

Summary (from the reference record of this pathway):
The key enzyme of this pathway is apyrase (EC 3.6.1.5, apyrase). Apyrases are active against both di- and triphosphate nucleotides (NDPs and NTPs) and hydrolyze NTPs to nucleotide monophosphates (NMPs) in two distinct successive phosphate-releasing steps, with NDPs as intermediates. They are widely distributed in eukaryotic cells from yeast [PMID 10409709] to mammals [PMID 9556635], but similar enzymes have also been reported in bacteria [PMID 15576788]. They differ from ATPases, which specifically hydrolyze ATP, by hydrolyzing both ATP and ADP (although the relative rates of ATP and ADP hydrolysis differ depending on the species) [PMID 8611638]. Apyrases can be divided into ecto-apyrases, in which the catalytic domain is outside the cell [PMID 7721538], and endo-apyrases, with the catalytic site inside the cell [PMID 8611638]. Ecto-apyrases participate in neurotransmission, blood platelet aggregation, and pressure regulation. Endo-apyrases are involved in protein glycosylation and sugar level control and in regulation of membrane integrity. Apyrases are well studied in lower [PMID 8703025, 10409709, 12686557] and higher eukaryotes [PMID 9364474, 11985621, 15122917, 16752921], and less so in plants [PMID 8579614, 17434987]. They appear to be absent from bacteria and archaea. Apyrases are involved in many functions, and the pathway may be utilized in different capacities depending on specific cases. One case that has been studied involves protein and lipid glycosylation within the Golgi apparatus. NDP-sugars are synthesized in the cytosol and translocated into the Golgi lumen via specific membrane carriers. After transfer of sugar residues to proteins and lipids by galactosyltransferases, the resulting NDPs is likely hydrolyzed by the apyrases to NMPs. In this way, the NDPs, which are highly inhibitory to galactosyltransferases, do not accumulate in the lumen of the Golgi apparatus. The NMPs then exit the Golgi lumen by exchange with new cytosolic NDP-sugars via an anti-porter [PMID 9204706, 10409709].

Steps:
1. ATP + UTP + L-glutamine + H2O => 2 H+ + ADP + phosphate + CTP + L-glutamate (EC 6.3.4.2; CTPSYN-RXN)
   enzyme: CTP synthetase, encoded by Ca_19727, Ca_20408, Ca_09845, Ca_18610
2. 2 H2O + CTP => 2 H+ + 2 phosphate + CMP (EC 3.6.1.5; RXN-12200)
   no enzyme is linked to this step in the database
3. 2 H2O + UTP => 2 H+ + 2 phosphate + UMP (EC 3.6.1.5; RXN-12199)
   no enzyme is linked to this step in the database

Genes (4): Ca_19727, Ca_20408, Ca_09845, Ca_18610
